# Pyrimidine metabolism - Mycoplasma aquilae
KEGG pathway maql00240
Organism: Mycoplasma aquilae (Prokaryotes > Bacteria > Mycoplasmatota > Mycoplasma)
Projected from a reference pathway through KEGG orthologs, so not all of it need apply to this organism.
Only part of this genome's gene assignments is listed here.
Class: Metabolism > Nucleotide metabolism

## Reactions
- dTMP => dTDP. ATP + dTMP <=> ADP + dTDP (R02094, EC 2.7.4.9). Catalysed by dTMP kinase: tmk (ACM0IS_03095).
- UMP <=> UDP. ATP + UMP <=> ADP + UDP (R00158, EC 2.7.4.22). Catalysed by uridylate kinase: pyrH (ACM0IS_03060).
- Uracil => UMP. UMP + Diphosphate <=> Uracil + 5-Phospho-alpha-D-ribose 1-diphosphate (R00966, EC 2.4.2.9). Catalysed by uracil phosphoribosyltransferase: upp (ACM0IS_00635).
- dUMP => dUDP. ATP + dUMP <=> ADP + dUDP (R02098, EC 2.7.4.9). Catalysed by dTMP kinase: tmk.
- CMP <=> CDP. ATP + CMP <=> ADP + CDP (R00512, EC 2.7.4.25). Catalysed by CMP/dCMP kinase: cmk (ACM0IS_03150).
- dCMP <=> dCDP. ATP + dCMP <=> ADP + dCDP (R01665, EC 2.7.4.25). Catalysed by CMP/dCMP kinase: cmk.
- Deoxycytidine => Deoxyuridine. Deoxycytidine + H2O <=> Deoxyuridine + Ammonia (R02485, EC 3.5.4.5). Catalysed by cytidine deaminase: cdd (ACM0IS_02970).
- Cytidine => Uridine. Cytidine + H2O <=> Uridine + Ammonia (R01878, EC 3.5.4.5). Catalysed by cytidine deaminase: cdd.
